Pathway: beta-Lactam resistance - Halothermothrix orenii
KEGG pathway hor01501
Organism: Halothermothrix orenii (Prokaryotes > Bacteria > Clostridia > Halothermothrix)
Derived from the reference map by orthology, which does not show that the pathway is active here.
Class: Human Diseases > Drug resistance: antimicrobial

Interactions and regulation (reference wiring, genes placed by orthology)
  Key: -> activation, -| inhibition, => induced expression, =| repressed expression, --- binding, -+- dissociation, ..> indirect effect, -/- lost interaction, ... state change.
  beta-Lactam antibiotics -| Hore_05690 [mrcA]; Hore_14210 [mrdA]

Genes
  Hore_05690: penicillin-binding protein, 1A family [K05366; EC 2.4.99.28, 3.4.16.4]
  Hore_14210: Peptidoglycan glycosyltransferase [K05515; EC 3.4.16.4]
